Protein biosynthesis > organelle machinery > peptide deformylation
Sorghum bicolor, MapMan bin assignment (PLAZA 5.0)

Identifier: 17.7.6
Parent bin: Protein biosynthesis > organelle machinery
Child terms with annotated genes: Protein biosynthesis > organelle machinery > peptide deformylation > formylmethionine deformylase (PDF) (2)

Protein biosynthesis > organelle machinery > peptide deformylation > formylmethionine deformylase (PDF) (2):
- LOC8058210 (peptide deformylase 1B, chloroplastic)
- LOC8073103 (peptide deformylase 1A, chloroplastic)
